One subsystem of EMBL GEMs Marinithermus hydrothermalis DSM 14884, a genome-scale metabolic model of Marinithermus hydrothermalis DSM 14884: 10 reactions and 10 genes.
The model file names no subsystems; reactions are grouped by the subsystem or pathway that their identifiers have in BiGG, VMH, KEGG or MetaCyc, so a group may be only a fragment of its pathway.

reaction | equation | compartment | EC | gene rule | PMID
Glucose 6-phosphate dehydrogenase | D-Glucose 6-phosphate + Nicotinamide adenine dinucleotide phosphate <-> 6-phospho-D-glucono-1,5-lactone + H+ + Nicotinamide adenine dinucleotide phosphate - reduced | cytosol | 1.1.1.49 | - | -
6-phosphogluconolactonase | 6-phospho-D-glucono-1,5-lactone + H2O -> 6-Phospho-D-gluconate + H+ | cytosol | 3.1.1.31 | WP_013703813.1 | -
Phosphogluconate dehydrogenase | 6-Phospho-D-gluconate + Nicotinamide adenine dinucleotide phosphate -> CO2 + Nicotinamide adenine dinucleotide phosphate - reduced + D-Ribulose 5-phosphate | cytosol | 1.1.1.44 | WP_083804444.1 | -
Ribulose 5-phosphate 3-epimerase | D-Ribulose 5-phosphate <-> D-Xylulose 5-phosphate | cytosol | 5.1.3.1 | WP_013703715.1 | -
Transketolase | Alpha-D-Ribose 5-phosphate + D-Xylulose 5-phosphate <-> Glyceraldehyde 3-phosphate + Sedoheptulose 7-phosphate | cytosol | 2.2.1.1 | WP_013703613.1 or (WP_013703736.1 and WP_013703737.1) | -
Transaldolase | Glyceraldehyde 3-phosphate + Sedoheptulose 7-phosphate <-> D-Erythrose 4-phosphate + D-Fructose 6-phosphate | cytosol | 2.2.1.2 | WP_013704018.1 | -
Transketolase | D-Erythrose 4-phosphate + D-Xylulose 5-phosphate <-> D-Fructose 6-phosphate + Glyceraldehyde 3-phosphate | cytosol | 2.2.1.1 | WP_013703613.1 or (WP_013703736.1 and WP_013703737.1) | -
Phosphofructokinase (s7p) | ATP + Sedoheptulose 7-phosphate -> ADP + H+ + Sedoheptulose 1,7-bisphosphate | cytosol | 2.7.1.11 | WP_013704564.1 | -
Sedoheptulose-bisphosphatase | H2O + Sedoheptulose 1,7-bisphosphate -> Phosphate + Sedoheptulose 7-phosphate | cytosol | 3.1.3.37 | WP_013704260.1 | -
Ribose-5-phosphate isomerase | Alpha-D-Ribose 5-phosphate <-> D-Ribulose 5-phosphate | cytosol | 5.3.1.6 | WP_013703964.1 | -

Subsystem: Pentose phosphate pathway